Toluene degradation in Ralstonia solanacearum PSI07
Subsystem of Path2Models BMID000000141629, a genome-scale metabolic model of Ralstonia solanacearum PSI07. It holds 16 reactions and 14 genes.
The model assigns no subsystems; reactions are grouped by the KEGG pathway of their KEGG reaction, so a group may be only a fragment of its pathway. Arrows are two-way because the pipeline did not curate directions.

- H(+) + 3-methyl-cis,cis-muconate ⇌ 4-carboxylatomethyl-4-methylbut-2-en-1,4-olide(1-) in the intracellular. 4-Methylmuconolactone lyase (decyclizing) (EC 5.5.1.1, 5.5.1.7), encoded by RPSI07_1890.
- 2 H(+) + 3-methyl-cis,cis-muconate ⇌ dioxygen + 4-methylcatechol in the intracellular. 4-Methylcatechol:oxygen 1,2-oxidoreductase(decyclizing) (EC 1.13.11.1), encoded by RPSI07_1888.
- H(+) + NADH(2-) + dioxygen + toluene ⇌ toluene-cis-1,2-dihydrodiol + NAD(+) in the intracellular. toluene,NADH:oxygen oxidoreductase (1,2-hydroxylating) (EC 1.14.12.11), encoded by RPSI07_2127 or RPSI07_2133 or RPSI07_2303.
- H2O + 3-hydroxybenzaldehyde + NAD(+) ⇌ H(+) + H(+) + NADH(2-) + 3-hydroxybenzoate in the intracellular. 3-hydroxybenzaldehyde:NAD+ oxidoreductase (EC 1.2.1.28, 1.2.1.64), encoded by RPSI07_mp0182.
- H2O + 3-hydroxybenzaldehyde + NADP(+) ⇌ 2 H(+) + NADPH + 3-hydroxybenzoate in the intracellular. 3-hydroxybenzaldehyde:NADP+ oxidoreductase (EC 1.2.1.7), encoded by RPSI07_mp0182.
- H2O + benzaldehyde + NAD(+) ⇌ 2 H(+) + NADH(2-) + benzoate in the intracellular. Benzaldehyde:NAD+ oxidoreductase (EC 1.17.1.4, 1.2.1.21, 1.2.1.24, 1.2.1.28, 1.2.1.29, 1.2.1.3, 1.2.1.36, 1.2.1.39, 1.2.1.5, 1.2.1.64, 1.5.1.12), encoded by RPSI07_mp0182 or MetaCyc_GJJ9_3602_MONOMER.
- H2O + benzaldehyde + NADP(+) ⇌ 2 H(+) + benzoate + NADPH in the intracellular. benzaldehyde:NADP+ oxidoreductase (EC 1.2.1.28, 1.2.1.5, 1.2.1.7), encoded by RPSI07_mp0182.
- H2O + 4-hydroxybenzaldehyde + NAD(+) ⇌ 2 H(+) + NADH(2-) + 4-hydroxybenzoate in the intracellular. 4-hydroxybenzaldehyde:NAD+ oxidoreductase (EC 1.17.1.4, 1.2.1.28, 1.2.1.64, 1.2.1.67), encoded by RPSI07_mp0182.
- H2O + NADP(+) + 4-hydroxybenzaldehyde ⇌ 2 H(+) + 4-hydroxybenzoate + NADPH in the intracellular. 4-Hydroxybenzaldehyde:NADP+ oxidoreductase (EC 1.2.1.-, 1.2.1.64, 1.2.1.7), encoded by RPSI07_mp0182.
- H2O + 3-phenylphenol + NADP(+) ⇌ H(+) + dioxygen + NADPH + toluene in the intracellular. Toluene,NADPH:oxogen oxidoreductase (3-hydroxylating) (EC 1.14.13.-), encoded by RPSI07_2606.
- H2O + 3-Chloro-2-methyldienelactone ⇌ H(+) + 3-chloro-2-methyl-maleylacetate in the intracellular. dienelactone hydrolase (EC 3.1.1.45), encoded by RPSI07_1194 or RPSI07_mp1344.
- H2O + 2-chloro-5-methyl-dienelactone ⇌ H(+) + 2-chloro-5-methyl-maleylacetate in the intracellular. dienelactone hydrolase (EC 3.1.1.-, 3.1.1.45), encoded by RPSI07_1194 or RPSI07_mp1344.
- H(+) + 3-methyl-cis,cis-muconate ⇌ 4-carboxylatomethyl-3-methylbut-2-en-1,4-olide(1-) in the intracellular. muconate cycloisomerase (EC 5.5.1.1), encoded by RPSI07_1890.
- 4-carboxylatomethyl-3-methylbut-2-en-1,4-olide(1-) ⇌ 4-methyl-3-oxoadipate-enol-lactone in the intracellular. 3-methyl-5-oxo-2,5-dihydrofuran-2-acetate delta3-delat2-isomerase (EC 5.3.3.-, 5.3.3.4, 5.5.1.-), encoded by MetaCyc_GJJ9_1909_MONOMER.
- H2O + 4-methyl-3-oxoadipate-enol-lactone ⇌ H(+) + 4-methyl-3-oxoadipate in the intracellular. R09226 (EC 3.1.1.-, 3.1.1.24), encoded by MetaCyc_GJJ9_1179_MONOMER or MetaCyc_GJJ9_3153_MONOMER.
- H2O + (E)-2-benzylidenesuccinyl-CoA(5-) ⇌ 2-carboxymethyl-3-hydroxyphenylpropionyl-CoA in the intracellular. R05599 (EC 4.2.1.-), encoded by MetaCyc_GJJ9_3933_MONOMER.

Genes: RPSI07_mp0182, RPSI07_2127, RPSI07_2133, RPSI07_2303, MetaCyc_GJJ9_3602_MONOMER, RPSI07_1890, RPSI07_1888, RPSI07_1194, RPSI07_mp1344, RPSI07_2606, MetaCyc_GJJ9_3933_MONOMER, MetaCyc_GJJ9_1179_MONOMER, MetaCyc_GJJ9_3153_MONOMER, MetaCyc_GJJ9_1909_MONOMER